A KEGG organism pathway
Organism: Streptosporangium roseum (Prokaryotes > Bacteria > Actinomycetota > Streptosporangium)
Genes are placed on KEGG's reference pathway by orthology. The organism may not use every step.

## Reactions
Propenoyl-CoA <=> 3-Hydroxypropionyl-CoA. 3-Hydroxypropionyl-CoA <=> Propenoyl-CoA + H2O (R03045, EC 4.2.1.17). Catalysed by enoyl-CoA hydratase: Sros_8123, Sros_8352.
3-Oxopropanoate => Acetyl-CoA. 3-Oxopropanoate + CoA + NAD+ <=> Acetyl-CoA + CO2 + NADH + H+ (R00705, EC 1.2.1.18, 1.2.1.27). Catalysed by malonate-semialdehyde dehydrogenase (acetylating) / methylmalonate-semialdehyde dehydrogenase: Sros_1948.
3-Oxopropanoate => Acetyl-CoA. 3-Oxopropanoate + CoA + NADP+ <=> Acetyl-CoA + CO2 + NADPH + H+ (R00706, EC 1.2.1.18). Catalysed by malonate-semialdehyde dehydrogenase (acetylating) / methylmalonate-semialdehyde dehydrogenase: Sros_1948.
beta-Alanine <=> 3-Oxopropanoate. beta-Alanine + 2-Oxoglutarate <=> 3-Oxopropanoate + L-Glutamate (R00908, EC 2.6.1.19). Catalysed by 4-aminobutyrate aminotransferase: Sros_1947; 4-aminobutyrate aminotransferase / (S)-3-amino-2-methylpropionate transaminase / 5-aminovalerate transaminase: Sros_1956.
beta-Alanine => Pantothenate. ATP + (R)-Pantoate + beta-Alanine <=> AMP + Diphosphate + Pantothenate (R02473, EC 6.3.2.1). Catalysed by pantoate--beta-alanine ligase: Sros_9160.
L-Aspartate => beta-Alanine. L-Aspartate <=> beta-Alanine + CO2 (R00489, EC 4.1.1.11). Catalysed by aspartate 1-decarboxylase: Sros_9159.
5,6-Dihydrouracil <=> 3-Ureidopropionate. 5,6-Dihydrouracil + H2O <=> 3-Ureidopropionate (R02269, EC 3.5.2.2). Catalysed by dihydropyrimidinase: Sros_6635.
3-Ureidopropionate <=> beta-Alanine. 3-Ureidopropionate + H2O <=> beta-Alanine + CO2 + Ammonia (R00905, EC 3.5.1.6). Catalysed by beta-ureidopropionase / N-carbamoyl-L-amino-acid hydrolase: Sros_1779.
3-Aminopropanal => beta-Alanine. 3-Aminopropanal + NAD+ + H2O <=> beta-Alanine + NADH + H+ (R00904, EC 1.2.1.3). Catalysed by aldehyde dehydrogenase (NAD+): Sros_0778, Sros_7323, Sros_7969.
Spermidine => 1,3-Diaminopropane + 4-Aminobutyraldehyde. Spermidine + Oxygen + H2O <=> 1,3-Diaminopropane + 4-Aminobutyraldehyde + Hydrogen peroxide (R01914, EC 1.5.99.6). Catalysed by spermidine dehydrogenase: Sros_0365.
4-Aminobutyraldehyde => 4-Aminobutanoate. 4-Aminobutyraldehyde + NAD+ + H2O <=> 4-Aminobutanoate + NADH + H+ (R02549, EC 1.2.1.3). Catalysed by aldehyde dehydrogenase (NAD+): Sros_0778, Sros_7323, Sros_7969.
1,3-Diaminopropane => 3-Aminopropanal. 1,3-Diaminopropane + Oxygen + H2O <=> 3-Aminopropanal + Ammonia + Hydrogen peroxide (R03139, EC 1.4.3.21). Catalysed by primary-amine oxidase: Sros_8167.

Name of this pathway: beta-Alanine metabolism - Streptosporangium roseum
KEGG pathway sro00410
Class: Metabolism > Metabolism of other amino acids
